Lipoprotein biosynthesis (signal peptide cleavage) in Chromohalobacter marismortui

Class: Protein modification. Proteins placed by automatic annotation (unreviewed entries).

Other members. Genes: lspA (C8E00_10987, A0A4R7NFN2)
